Organism: Haliscomenobacter hydrossis DSM 1100, genome GCF_000212735.1 (Bacteroidota); 1 of 2 orthologous groups of one pathway present.

- AsnB, Asparagine synthetase B (glutamine-hydrolyzing) (COG0367; EC 6.3.5.4): HALHY_RS01890 (WP_013762850.1, 619 aa), HALHY_RS14545 (WP_013765302.1, 626 aa), HALHY_RS27245 (WP_013767798.1, 632 aa)
Not found in this genome: AsnA (COG2502)

Pathway or system: Asparagine biosynthesis.
